L-threonine biosynthesis in Fusarium poae

Class: Amino-acid biosynthesis. Proteins placed by automatic annotation (unreviewed entries).

Sub-pathway: L-threonine from L-aspartate
Step 2 of 5: aspartate-semialdehyde dehydrogenase (EC 1.2.1.11). Genes: FPOA_04158 (A0A1B8ASV3)
  L-aspartate 4-semialdehyde + phosphate + NADP(+) = 4-phospho-L-aspartate + NADPH + H(+) [RHEA:24284]
Step 3 of 5: homoserine dehydrogenase (EC 1.1.1.3). Genes: FPOA_11523 (A0A1B8AH22)
  L-homoserine + NADP(+) = L-aspartate 4-semialdehyde + NADPH + H(+) [RHEA:15761]
Step 4 of 5: homoserine kinase (EC 2.7.1.39). Genes: FPOA_03143 (A0A1B8B903)
  L-homoserine + ATP = O-phospho-L-homoserine + ADP + H(+) [RHEA:13985]
